Purine nucleoside salvage in Methanosphaera stadtmanae DSM 3091

Class: Purine metabolism. Proteins placed by automatic annotation (unreviewed entries).

Member: S-methyl-5'-thioinosine phosphorylase (EC 2.4.2.44). Genes: Msp_0642 (Q2NGL3)
  S-methyl-5'-thioinosine + phosphate = 5-(methylsulfanyl)-alpha-D-ribose 1-phosphate + hypoxanthine [RHEA:30643]
